AMP biosynthesis via de novo pathway in Marinobacter subterrani

Class: Purine metabolism. Proteins placed by automatic annotation (unreviewed entries).

Sub-pathway: AMP from IMP
Step 1 of 2: adenylosuccinate synthase (EC 6.3.4.4). Genes: purA (Msub_11922, A0A0J7JB49)
  IMP + L-aspartate + GTP = N(6)-(1,2-dicarboxyethyl)-AMP + GDP + phosphate + 2 H(+) [RHEA:15753]
Step 2 of 2: adenylosuccinate lyase (EC 4.3.2.2). Genes: Msub_10920 (A0A0J7JA19)
  N(6)-(1,2-dicarboxyethyl)-AMP = fumarate + AMP [RHEA:16853]
  (2S)-2-[5-amino-1-(5-phospho-beta-D-ribosyl)imidazole-4-carboxamido]succinate = 5-amino-1-(5-phospho-beta-D-ribosyl)imidazole-4-carboxamide + fumarate [RHEA:23920]
